Cell cycle organisation > cytokinesis > phragmoplast disassembly > NACK-PQR signalling pathway > microtubule-destabilizing kinesin (NACK)
Lactuca sativa, MapMan bin assignment (PLAZA 5.0)

Identifier: 13.4.4.1.1
Parent bin: Cell cycle organisation > cytokinesis > phragmoplast disassembly > NACK-PQR signalling pathway

Genes assigned to this bin (2):
- Lsat_1_v5_gn_7_35460
- Lsat_1_v5_gn_8_143381
